# Quorum sensing - Leptotrichia trevisanii
KEGG pathway lte02024
Organism: Leptotrichia trevisanii (Prokaryotes > Bacteria > Fusobacteriota > Leptotrichia)
The steps and any description are KEGG's general ones. This genome's genes are matched to them by orthology.
Only part of this genome's gene assignments is listed here.
Class: Cellular Processes > Cellular community - prokaryotes

[Interactions and regulation (reference wiring, genes placed by orthology)]
  JMUB4039_0631 [luxS] is linked to R-THMF (relation type not given).

[Genes]
  lacD (JMUB4039_1773): tagatose 1,6-diphosphate aldolase [K01635; EC 4.1.2.40]
  JMUB4039_0207: long-chain-fatty-acid CoA ligase [K01897; EC 6.2.1.3]
  livG (JMUB4039_0257): branched-chain amino acid transport system ATP-binding protein [K01995]
  JMUB4039_1833: family 5 extracellular solute-binding protein [K02035]
  secA (JMUB4039_1019): preprotein translocase subunit SecA [K03070; EC 7.4.2.8]
  secY (JMUB4039_2278): preprotein translocase subunit SecY [K03076]
  JMUB4039_0072: signal recognition particle protein [K03106; EC 3.6.5.4]
  JMUB4039_0631: S-ribosylhomocysteinase [K07173; EC 4.4.1.21]
  JMUB4039_1626: riboflavin biosynthesis protein RibD [K11752; EC 3.5.4.26, 1.1.1.193]
  JMUB4039_0047: ABC-type oligopeptide transport system, periplasmic component [K15580]
  JMUB4039_2410: 4-phytase [K15580]
  JMUB4039_0050: ABC-type oligopeptide transport system, ATPase component [K15583]
